Organism: Gallus gallus

Receptors in cell-cell communication lists:
- ANXA1 (Annexin A1 (Fragment)): listed by ConnectomeDB2025; inferred from the human pair; PMID 33473125
- LRP1 (Low-density lipoprotein receptor-related protein 1): listed by ConnectomeDB2025; inferred from the human pair; PMID 36028175

Ligand: CEMIP